One subsystem of EMBL GEMs Ornithinibacillus halophilus IBRC M 10683, a genome-scale metabolic model of Ornithinibacillus halophilus IBRC M 10683: 5 reactions and 7 genes.
The model file names no subsystems; reactions are grouped by the subsystem or pathway that their identifiers have in BiGG, VMH, KEGG or MetaCyc, so a group may be only a fragment of its pathway.

reaction | equation | compartment | EC | gene rule | PMID
Glycolate oxidase | Glycolate + O2 -> Glyoxylate + Hydrogen peroxide | cytosol | 1.1.3.15 | WP_072889797.1 or WP_072890995.1 | -
Glyoxylate oxidase | Glyoxylate + H2O + NAD+ -> 2 H+ + NADH + Oxalate | cytosol | - | WP_072888955.1 or WP_072889481.1 | -
Glyoxylate dehydrogenase | Glyoxylate + H2O + O2 -> H+ + Hydrogen peroxide + Oxalate | cytosol | 1.2.3.5 | WP_072889910.1 | -
Serine-glyoxilate aminotransferase | Glyoxylate + L-Serine <-> Glycine + Hydroxypyruvate | cytosol | 2.6.1.45 | WP_072890314.1 | -
Glycine oxidase | Glycine + H2O + O2 -> Glyoxylate + Hydrogen peroxide + Ammonium | cytosol | 1.4.3.19, 1.4.3.3 | WP_072891272.1 | -

Subsystem: Glyoxylate and dicarboxylate metabolism